Organism: Homo sapiens

Components:
- SERPINA1 (Alpha-1-antitrypsin, UniProt P01009)
- MAPK6 (Mitogen-activated protein kinase 6, UniProt Q16659)

hu.MAP: huMAP3_01664.1
Evidence: machine learning method evidence used in automatic assertion (ECO:0008004)

Complex: Predicted complex MAPK6-SERPINA1
Complex Portal accession: CPX-10671